Rap1 signaling pathway - Myotis myotis (greater mouse-eared bat)
KEGG pathway mmyo04015
Organism: Myotis myotis (greater mouse-eared bat) (Eukaryotes > Animals > Mammals > Chiroptera)
Genes are placed on KEGG's reference pathway by orthology. The organism may not use every step.
Class: Environmental Information Processing > Signal transduction

[Interactions and regulation (reference wiring, genes placed by orthology)]
  DRD2/CNR1 activates GNAI1 group (GNAI1, GNAI2, GNAI3, GNAO1, 118675794 [GNAI]).
  Calcium cation binds CALM3 group (CALM3, CALML4, CALML6, CALM1, CALM2, 118658241 [CALM], 118664770 [CALM], 118665751 [CALM], 118672571 [CALM], 118677428 [CALM]).
  CALM3 group activates ADCY1 group (ADCY1, ADCY2, ADCY3, ADCY4, ADCY5, ADCY6, ADCY7, ADCY8, ADCY9).
  ADCY1 group activates 3',5'-Cyclic AMP.
  3',5'-Cyclic AMP activates RAPGEF3/RAPGEF4.
  RAPGEF3/RAPGEF4 activates RAP1A/RAP1B.
  MRAS inhibits RAPGEF5.
  RAPGEF5 activates RAP1A/RAP1B.
  GDP binds RAP1A/RAP1B.
  DOCK4 activates RAP1A/RAP1B.
  RAP1GAP activates RAP1A/RAP1B.
  RAP1A/RAP1B activates APBB1IP, ARAP3, the complex of SRC + FARP2, the complex of VAV1/VAV2/VAV3 + TIAM1, AFDN, KRIT1, RGS14, RASSF5, PRKD2/PRKD3/PRKD1, BRAF, MAP2K6/118662418 [MAP2K3], PIK3CB group (PIK3CB, PIK3CA, PIK3CD, PIK3R1, PIK3R2, 118675217 [PIK3R1_2_3]) and PLCE1.
  RAP1A/RAP1B inhibits ID1 and RALGDS/118660540 [RALGDS].
  RALGDS/118660540 [RALGDS] activates RALA/RALB and RAC1/RAC2/RAC3.
  ID1 inhibits THBS1.
  ARAP3 activates RHOA/118664539 [RHOA].
  RHOA/118664539 [RHOA] activates ACTB/ACTG1/118674776 [ACTB_G1].
  APBB1IP activates TLN2/TLN1, PFN3/PFN4/PFN1 and VASP/ENAH/EVL.
  TLN2/TLN1 activates ITGA2B/ITGB3.
  VASP/ENAH/EVL activates ACTB/ACTG1/118674776 [ACTB_G1].
  PFN3/PFN4/PFN1 activates ACTB/ACTG1/118674776 [ACTB_G1].
  The complex of SRC + FARP2 activates CDC42.
  CDC42 activates ACTB/ACTG1/118674776 [ACTB_G1] and the complex of PRKCZ/PRKCI + PARD6G/PARD6B/PARD6A + PARD3.
  RASSF5 activates ITGAL/ITGB2/ITGB1.
  RGS14 activates ITGAL/ITGB2/ITGB1.
  KRIT1 activates CTNNB1.
  CTNNB1 activates CDH1.
  AFDN activates CTNND1.
  AFDN inhibits SIPA1.
  SIPA1 activates RAP1A/RAP1B.
  CTNND1 activates CDH1.
  The complex of VAV1/VAV2/VAV3 + TIAM1 activates RAC1/RAC2/RAC3.
  RAC1/RAC2/RAC3 activates the complex of PRKCZ/PRKCI + PARD6G/PARD6B/PARD6A + PARD3.
  PIK3CB group activates AKT1/AKT2/AKT3.
  MAP2K6/118662418 [MAP2K3] activates MAPK11/MAPK13/MAPK14.
  BRAF activates MAP2K1/MAP2K2.
  MAP2K1/MAP2K2 activates MAPK3/MAPK1 by phosphorylation.
  PRKD2/PRKD3/PRKD1 activates ITGAL/ITGB2/ITGB1.
  F2R group (F2R, F2RL3, P2RY1, LPAR1, LPAR2, LPAR3, LPAR4, LPAR5, ADORA2A, ADORA2B) activates GNAS/118663143 [GNAS] and GNAQ.
  GNAQ activates PLCB2 group (PLCB2, PLCB1, PLCB4, PLCB3).
  PLCB2 group activates Diacylglycerol and Calcium cation.
  Calcium cation activates RASGRP2.
  RASGRP2 activates RAP1A/RAP1B.
  Diacylglycerol activates RASGRP3.
  RASGRP3 activates RAP1A/RAP1B.
  GNAS/118663143 [GNAS] activates ADCY1 group.
  SIPA1L1 activates RAP1A/RAP1B.
  SIPA1L2 activates RAP1A/RAP1B.
  EGF group (EGF, FGF1, FGF2, FGF6, FGF20, FGF7, FGF9, FGF5, FGF16, FGF10, FGF22, FGF18, FGF17, FGF3, FGF4, FGF8, FGF19, FGF21, FGF23, NGF, IGF1, PDGFA, PDGFB, PDGFC, PDGFD, CSF1, KITLG, VEGFA, VEGFB, PGF, VEGFC, VEGFD, HGF, ANGPT1, ANGPT2, ANGPT4, EFNA5, EFNA2, EFNA4, EFNA3, EFNA1, 118659596 [INS], 118659608 [INS], 118659612 [INS]) activates EGFR group (EGFR, FGFR1, FGFR2, FGFR3, FGFR4, NGFR, INSR, IGF1R, PDGFRA, PDGFRB, CSF1R, KIT, FLT1, FLT4, KDR, MET, TEK, EPHA2, 118654202 [FLT1]).
  EGFR group activates PLCB2 group and CRK/CRKL.
  CRK/CRKL activates RAPGEF1.
  RAPGEF1 activates RAP1A/RAP1B.
  CDH1 activates RAPGEF1.
  BCAR1 activates CRK/CRKL.
  CTNNB1 activates MAGI1/MAGI2/MAGI3.
  MAGI1/MAGI2/MAGI3 activates RAPGEF2/RAPGEF6.
  RAPGEF2/RAPGEF6 activates RAP1A/RAP1B.
  LAT activates the complex of LCP2 + FYB1 + SKAP1.
  PLCG1 activates Diacylglycerol and Calcium cation.
  Diacylglycerol activates PRKCA/PRKCB/PRKCG.
  PRKCA/PRKCB/PRKCG activates PRKD2/PRKD3/PRKD1.
  PRKD2/PRKD3/PRKD1 activates RAP1A/RAP1B.
  The complex of LCP2 + SKAP1 activates RAP1A/RAP1B.
  GTP binds RAP1A/RAP1B.
  HRAS group (HRAS, KRAS, NRAS, RRAS) activates BRAF, RAF1 and PLCE1.
  HRAS group binds GTP.
  RAF1 activates MAP2K1/MAP2K2.

[Genes]
  PIK3CB (118668125): phosphatidylinositol 4,5-bisphosphate 3-kinase catalytic subunit beta isoform isoform X1 [K00922; EC 2.7.1.153]
  PIK3CA (118675045): phosphatidylinositol 4,5-bisphosphate 3-kinase catalytic subunit alpha isoform isoform X1 [K00922; EC 2.7.1.153]
  PIK3CD (118677590): phosphatidylinositol 4,5-bisphosphate 3-kinase catalytic subunit delta isoform isoform X1 [K00922; EC 2.7.1.153]
  PLCG1 (118662889): 1-phosphatidylinositol 4,5-bisphosphate phosphodiesterase gamma-1 isoform X1 [K01116; EC 3.1.4.11]
  CTNNB1 (118668371): catenin beta-1 isoform X1 [K02105]
  CALM3 (118652797): calmodulin-3 [K02183]
  CALML4 (118654466): calmodulin-like protein 4 isoform X1 [K02183]
  CALML6 (118655601): calmodulin-like protein 6 [K02183]
  118658241: neo-calmodulin-like [K02183]
  CALM1 (118659208): calmodulin-1 [K02183]
  118664770: calmodulin-like protein 5 [K02183]
  118665751: calmodulin-alpha-like isoform X1 [K02183]
  CALM2 (118669030): calmodulin-2 [K02183]
  118672571: LOW QUALITY PROTEIN: calmodulin-like protein 3 [K02183]
  118677428: calmodulin-like [K02183]
  NGF (118673575): beta-nerve growth factor [K02582]
  NGFR (118672350): tumor necrosis factor receptor superfamily member 16 [K02583]
  PIK3R1 (118656203): phosphatidylinositol 3-kinase regulatory subunit alpha isoform X1 [K02649]
  PIK3R2 (118657573): phosphatidylinositol 3-kinase regulatory subunit beta isoform X1 [K02649]
  118675217: phosphatidylinositol 3-kinase regulatory subunit gamma isoform X1 [K02649]
  PRKCA (118671569): protein kinase C alpha type isoform X1 [K02677; EC 2.7.11.13]
  HRAS (118648965): GTPase HRas isoform X1 [K02833]
  F2R (118656246): proteinase-activated receptor 1 isoform X1 [K03914]
  DRD2 (118664375): dopamine receptor D2 [K04145]
  F2RL3 (118652564): LOW QUALITY PROTEIN: proteinase-activated receptor 4 [K04236]
  PARD3 (118676463): partitioning defective 3 homolog isoform X1 [K04237]
  ADORA2A (118655534): adenosine receptor A2a [K04266]
  ADORA2B (118649374): adenosine receptor A2b [K04267]
  P2RY1 (118676176): P2Y purinoceptor 1 [K04270]
  LPAR4 (118654701): lysophosphatidic acid receptor 4 [K04275]
  CNR1 (118660649): cannabinoid receptor 1 [K04277]
  LPAR1 (118667192): lysophosphatidic acid receptor 1 isoform X1 [K04289]
  LPAR2 (118657971): lysophosphatidic acid receptor 2 isoform X1 [K04291]
  LPAR3 (118676951): lysophosphatidic acid receptor 3 [K04294]
  RAPGEF4 (118661427): rap guanine nucleotide exchange factor 4 isoform X1 [K04351]
  RAP1A (118672699): Ras-related protein Rap-1A [K04353]
  EGF (118672981): pro-epidermal growth factor [K04357]
  FGF6 (118649770): fibroblast growth factor 6 [K04358]
  FGF20 (118651170): fibroblast growth factor 20 [K04358]
  FGF7 (118651638): fibroblast growth factor 7 [K04358]
  FGF9 (118651945): fibroblast growth factor 9 isoform X1 [K04358]
  FGF5 (118653962): fibroblast growth factor 5 isoform X1 [K04358]
  FGF16 (118654722): fibroblast growth factor 16 [K04358]
  FGF10 (118656661): fibroblast growth factor 10 [K04358]
  FGF22 (118657925): fibroblast growth factor 22 isoform X1 [K04358]
  FGF18 (118657946): fibroblast growth factor 18 isoform X1 [K04358]
  FGF17 (118658335): fibroblast growth factor 17 isoform X1 [K04358]
  FGF3 (118664022): fibroblast growth factor 3 [K04358]
  FGF4 (118664023): fibroblast growth factor 4 [K04358]
  FGF8 (118670266): fibroblast growth factor 8 isoform X1 [K04358]
  PDGFA (118658213): platelet-derived growth factor subunit A isoform X1 [K04359]
  EGFR (118665909): epidermal growth factor receptor isoform X1 [K04361; EC 2.7.10.1]
  FGFR1 (118649562): fibroblast growth factor receptor 1 isoform X1 [K04362; EC 2.7.10.1]
  PDGFRA (118668634): platelet-derived growth factor receptor alpha isoform X1 [K04363; EC 2.7.10.1]
  BRAF (118666337): serine/threonine-protein kinase B-raf isoform X1 [K04365; EC 2.7.11.1]
  RAF1 (118668076): RAF proto-oncogene serine/threonine-protein kinase isoform X1 [K04366; EC 2.7.11.1]
  MAP2K1 (118654213): dual specificity mitogen-activated protein kinase kinase 1 isoform X1 [K04368; EC 2.7.12.2]
  MAP2K2 (118657986): dual specificity mitogen-activated protein kinase kinase 2 isoform X1 [K04369; EC 2.7.12.2]
  MAPK3 (118656605): mitogen-activated protein kinase 3 [K04371; EC 2.7.11.24]
  MAPK1 (118678650): mitogen-activated protein kinase 1 isoform X1 [K04371; EC 2.7.11.24]
  RAC1 (118657696): ras-related C3 botulinum toxin substrate 1 isoform X1 [K04392]
  CDC42 (118675144): cell division control protein 42 homolog isoform X1 [K04393]
  118662418: dual specificity mitogen-activated protein kinase kinase 3-like [K04432; EC 2.7.12.2]
  MAP2K6 (118672023): dual specificity mitogen-activated protein kinase kinase 6 isoform X1 [K04433; EC 2.7.12.2]
  CRK (118671896): adapter molecule crk isoform X1 [K04438]
  CRKL (118678200): crk-like protein isoform X1 [K04438]
  MAPK11 (118657384): mitogen-activated protein kinase 11 isoform X1 [K04441; EC 2.7.11.24]
  MAPK13 (118660246): mitogen-activated protein kinase 13 [K04441; EC 2.7.11.24]
  MAPK14 (118660247): mitogen-activated protein kinase 14 isoform X1 [K04441; EC 2.7.11.24]
  AKT1 (118655031): RAC-alpha serine/threonine-protein kinase isoform X1 [K04456; EC 2.7.11.1]
  AKT2 (118674834): RAC-beta serine/threonine-protein kinase [K04456; EC 2.7.11.1]
  AKT3 (118678909): RAC-gamma serine/threonine-protein kinase isoform X1 [K04456; EC 2.7.11.1]
  118664539: transforming protein RhoA-like isoform X1 [K04513]
  RHOA (118668483): transforming protein RhoA [K04513]
  118659596: insulin [K04526]
  118659608: insulin [K04526]
  118659612: insulin [K04526]
  INSR (118659286): insulin receptor isoform X1 [K04527; EC 2.7.10.1]
  GNAO1 (118674453): guanine nucleotide-binding protein G(o) subunit alpha isoform X1 [K04534]
  GNAI1 (118666051): guanine nucleotide-binding protein G(i) subunit alpha-1 isoform X1 [K04630]
  GNAI2 (118668456): guanine nucleotide-binding protein G(i) subunit alpha-2 [K04630]
  GNAI3 (118673502): guanine nucleotide-binding protein G(i) subunit alpha isoform X1 [K04630]
  118675794: guanine nucleotide-binding protein G(i) subunit alpha-like [K04630]
  GNAS (118662565): guanine nucleotide-binding protein G(s) subunit alpha isoforms XLas isoform X1 [K04632]
  118663143: neuroendocrine secretory protein 55-like [K04632]
  GNAQ (118667437): guanine nucleotide-binding protein G(q) subunit alpha [K04634]
  ID1 (118663419): DNA-binding protein inhibitor ID-1 [K04680]
  IGF1R (118679204): insulin-like growth factor 1 receptor isoform X1 [K05087; EC 2.7.10.1]
  PDGFRB (118658697): platelet-derived growth factor receptor beta isoform X1 [K05089; EC 2.7.10.1]
  CSF1R (118657649): macrophage colony-stimulating factor 1 receptor isoform X1 [K05090; EC 2.7.10.1]
  KIT (118668862): mast/stem cell growth factor receptor Kit isoform X1 [K05091; EC 2.7.10.1]
  FGFR2 (118655613): fibroblast growth factor receptor 2 isoform X1 [K05093; EC 2.7.10.1]
  FGFR3 (118665364): fibroblast growth factor receptor 3 isoform X1 [K05094; EC 2.7.10.1]
  FGFR4 (118659099): fibroblast growth factor receptor 4 isoform X1 [K05095; EC 2.7.10.1]
  FLT1 (118650828): vascular endothelial growth factor receptor 1 isoform X1 [K05096; EC 2.7.10.1]
  118654202: vascular endothelial growth factor receptor kdr-like [K05096; EC 2.7.10.1]
  FLT4 (118658880): vascular endothelial growth factor receptor 3 isoform X1 [K05097; EC 2.7.10.1]
  KDR (118668891): vascular endothelial growth factor receptor 2 isoform X1 [K05098; EC 2.7.10.1]
  MET (118666481): hepatocyte growth factor receptor isoform X1 [K05099; EC 2.7.10.1]
  EPHA2 (118675056): ephrin type-A receptor 2 isoform X1 [K05103; EC 2.7.10.1]
  TEK (118667603): angiopoietin-1 receptor isoform X1 [K05121; EC 2.7.10.1]
  GRIN1 (118655320): glutamate receptor ionotropic, NMDA 1 isoform X1 [K05208]
  GRIN2A (118656558): glutamate receptor ionotropic, NMDA 2A [K05209]
  GRIN2B (118652139): glutamate receptor ionotropic, NMDA 2B [K05210]
  VEGFA (118660010): vascular endothelial growth factor A [K05448]
  VEGFC (118651245): vascular endothelial growth factor C [K05449]
  VEGFD (118654158): vascular endothelial growth factor D isoform X1 [K05449]
  PDGFC (118658606): platelet-derived growth factor C [K05450]
  PDGFD (118664382): platelet-derived growth factor D isoform X1 [K05450]
  CSF1 (118672850): macrophage colony-stimulating factor 1 isoform X1 [K05453]
  IGF1 (118651145): insulin-like growth factor I isoform X1 [K05459]
  HGF (118666274): hepatocyte growth factor isoform X1 [K05460]
  KITLG (118650035): kit ligand isoform X1 [K05461]
  EFNA5 (118656123): ephrin-A5 isoform X1 [K05462]
  EFNA2 (118657994): ephrin-A2 isoform X1 [K05462]
  EFNA4 (118672982): ephrin-A4 isoform X1 [K05462]
  EFNA3 (118673021): ephrin-A3 isoform X1 [K05462]
  EFNA1 (118673025): ephrin-A1 isoform X1 [K05462]
  ANGPT1 (118670723): angiopoietin-1 isoform X1 [K05465]
  ANGPT2 (118653233): angiopoietin-2 isoform X1 [K05466]
  ANGPT4 (118657532): angiopoietin-4 [K05467]
  MAGI2 (118666049): membrane-associated guanylate kinase, WW and PDZ domain-containing protein 2 [K05629]
  MAGI1 (118667913): membrane-associated guanylate kinase, WW and PDZ domain-containing protein 1 isoform X1 [K05631]
  CDH1 (118674502): cadherin-1 isoform X1 [K05689]
  CTNND1 (118665000): catenin (cadherin-associated protein), delta 1 [K05690]
  ACTB (118659361): actin, cytoplasmic 1 [K05692]
  ACTG1 (118671408): actin, cytoplasmic 2 [K05692]
  118674776: LOW QUALITY PROTEIN: actin-like [K05692]
  AFDN (118660054): afadin [K05702]
  SRC (118662917): proto-oncogene tyrosine-protein kinase Src isoform X1 [K05704; EC 2.7.10.2]
  ITGAL (118656453): integrin alpha-L isoform X1 [K05718]
  ITGB1 (118676628): integrin beta-1 isoform X1 [K05719]
  BCAR1 (118674128): breast cancer anti-estrogen resistance protein 1 isoform X1 [K05726]
  VAV1 (118658409): proto-oncogene vav [K05730]
  VAV2 (118666899): guanine nucleotide exchange factor VAV2 isoform X1 [K05730]
  VAV3 (118672682): guanine nucleotide exchange factor VAV3 isoform X1 [K05730]
  TIAM1 (118676321): T-lymphoma invasion and metastasis-inducing protein 1 isoform X1 [K05731]
  ENAH (118678739): protein enabled homolog isoform X1 [K05746]
  PFN3 (118657683): profilin-3 [K05759]
  PFN4 (118669014): profilin-4 [K05759]
  PFN1 (118671957): profilin-1 [K05759]
  PLCB2 (118649794): 1-phosphatidylinositol 4,5-bisphosphate phosphodiesterase beta-2 isoform X1 [K05858; EC 3.1.4.11]
  PLCB1 (118663015): 1-phosphatidylinositol 4,5-bisphosphate phosphodiesterase beta-1 isoform X1 [K05858; EC 3.1.4.11]
  PLCB4 (118663147): 1-phosphatidylinositol 4,5-bisphosphate phosphodiesterase beta-4 isoform X1 [K05858; EC 3.1.4.11]
  PLCB3 (118665361): 1-phosphatidylinositol 4,5-bisphosphate phosphodiesterase beta-3 [K05858; EC 3.1.4.11]
  PLCE1 (118669941): 1-phosphatidylinositol 4,5-bisphosphate phosphodiesterase epsilon-1 isoform X1 [K05860; EC 3.1.4.11]
  PRKCI (118675320): protein kinase C iota type isoform X1 [K06069; EC 2.7.11.13]
  PRKD2 (118652794): serine/threonine-protein kinase D2 [K06070; EC 2.7.11.13]
  PRKD3 (118669099): serine/threonine-protein kinase D3 isoform X1 [K06070; EC 2.7.11.13]
  PRKD1 (118678421): serine/threonine-protein kinase D1 isoform X1 [K06070; EC 2.7.11.13]
  FARP2 (118661935): FERM, RhoGEF and pleckstrin domain protein 2 [K06082]
  PARD6G (118662903): partitioning defective 6 homolog gamma [K06093]
  PARD6B (118663118): partitioning defective 6 homolog beta isoform X1 [K06093]
  PARD6A (118674364): partitioning defective 6 homolog alpha [K06093]
  MAGI3 (118672813): membrane-associated guanylate kinase-related [K06112]
  TLN2 (118653095): talin-2 isoform X1 [K06271]
  TLN1 (118667335): talin-1 isoform X1 [K06271]
  VASP (118674299): vasodilator-stimulated phosphoprotein isoform X1 [K06274]
  RAPGEF1 (118666938): rap guanine nucleotide exchange factor 1 isoform X1 [K06277]
  ITGB2 (118676535): integrin beta-2 isoform X1 [K06464]
  ITGA2B (118671403): integrin alpha-IIb isoform X1 [K06476]
  ITGB3 (118671715): integrin beta-3 isoform X1 [K06493]
  LCP2 (118658232): lymphocyte cytosolic protein 2 [K07361]
  LAT (118652892): linker for activation of T-cells family member 1 isoform X1 [K07362]
  KRAS (118649554): GTPase KRas isoform X1 [K07827]
  NRAS (118672986): GTPase NRas [K07828]
  RRAS (118655421): ras-related protein R-Ras isoform X1 [K07829]
  MRAS (118668132): ras-related protein M-Ras isoform X1 [K07831]
  RALA (118665967): ras-related protein Ral-A [K07834]
  RALB (118661595): ras-related protein Ral-B [K07835]
  RAP1B (118651809): ras-related protein Rap-1b isoform X1 [K07836]
  RAC2 (118651367): ras-related C3 botulinum toxin substrate 2 [K07860]
  RAC3 (118671203): ras-related C3 botulinum toxin substrate 3 isoform X1 [K07861]
  SIPA1 (118665291): signal-induced proliferation-associated gene 1 [K08013]
  RAPGEF3 (118651234): Rap guanine nucleotide exchange factor 3 [K08014]
  RASSF5 (118672789): ras association domain-containing protein 5 isoform X1 [K08015]
  RAPGEF2 (118658949): Rap guanine nucleotide exchange factor 2 [K08018]
  RAPGEF5 (118666135): Rap guanine nucleotide exchange factor 5 [K08019]
  RAPGEF6 (118657766): Rap guanine nucleotide exchange factor 6 [K08020]
  ADCY1 (118665883): adenylate cyclase type 1 [K08041; EC 4.6.1.1]
  ADCY2 (118656192): adenylate cyclase type 2 isoform X1 [K08042; EC 4.6.1.1]
  ADCY3 (118669221): adenylate cyclase type 3 isoform X1 [K08043; EC 4.6.1.1]
  ADCY4 (118678616): adenylate cyclase type 4 isoform X1 [K08044; EC 4.6.1.1]
  ADCY5 (118676734): adenylate cyclase type 5 isoform X1 [K08045; EC 4.6.1.1]
  ADCY6 (118650262): adenylate cyclase type 6 isoform X1 [K08046; EC 4.6.1.1]
  ADCY7 (118674005): adenylate cyclase type 7 isoform X1 [K08047; EC 4.6.1.1]
  ADCY8 (118670715): adenylate cyclase type 8 isoform X1 [K08048; EC 4.6.1.1]
  ADCY9 (118656939): adenylate cyclase type 9 isoform X1 [K08049; EC 4.6.1.1]
  LPAR5 (118651359): lysophosphatidic acid receptor 5 [K08390]
  118660540: LOW QUALITY PROTEIN: ral guanine nucleotide dissociation stimulator-like [K08732]
  RALGDS (118666917): ral guanine nucleotide dissociation stimulator isoform X1 [K08732]
  RASGRP2 (118665351): RAS guanyl-releasing protein 2 isoform X1 [K12361]
  RASGRP3 (118669112): ras guanyl-releasing protein 3 isoform X1 [K12362]
  ARAP3 (118658849): arf-GAP with Rho-GAP domain, ANK repeat and PH domain-containing protein 3 isoform X1 [K12490]
  THBS1 (118649603): thrombospondin-1 [K16857]
  VEGFB (118665372): vascular endothelial growth factor B isoform X1 [K16858]
  PGF (118658139): placenta growth factor isoform X1 [K16859]
  PDGFB (118651562): platelet-derived growth factor subunit B isoform X1 [K17386]
  DOCK4 (118665918): dedicator of cytokinesis protein 4 isoform X1 [K17697]
  FYB1 (118655849): FYN binding protein [K17698]
  SKAP1 (118671262): src kinase associated phosphoprotein 1 [K17699]
  RAP1GAP (118676438): RAP1 GTPase activating protein 1 [K17700]
  SIPA1L1 (118657537): signal-induced proliferation-associated 1 like protein 1 [K17701]
  SIPA1L2 (118678926): signal-induced proliferation-associated 1 like protein 2 [K17702]
  SIPA1L3 (118674770): signal-induced proliferation-associated 1 like protein 3 [K17703]
  APBB1IP (118673511): amyloid beta A4 precursor protein-binding family B member 1-interacting protein [K17704]
  KRIT1 (118666237): Krev interaction trapped protein 1 [K17705]
  RGS14 (118659118): regulator of G-protein signaling 14 [K17706]
  FGF1 (118658742): fibroblast growth factor 1 isoform X1 [K18496]
  FGF2 (118657980): fibroblast growth factor 2 [K18497]
  PRKCZ (118655597): protein kinase C zeta type isoform X1 [K18952; EC 2.7.11.13]
  PRKCB (118655815): protein kinase C beta type isoform X1 [K19662; EC 2.7.11.13]
  PRKCG (118660957): protein kinase C gamma type [K19663; EC 2.7.11.13]
  FGF23 (118651326): fibroblast growth factor 23 [K22428]
  FGF21 (118655446): fibroblast growth factor 21 [K22429]
  FGF19 (118664060): fibroblast growth factor 19 [K22603]
  EVL (118660100): Ena/VASP-like protein [K23487]
